Organism: Modestobacter versicolor. Proteins placed by automatic annotation (unreviewed entries).

Sub-pathway: cob(II)yrinate a,c-diamide from sirohydrochlorin (anaerobic route)
Step 6 of 10: cobalt-precorrin-5B (C(1))-methyltransferase (EC 2.1.1.195). Genes: cbiD (DMO24_14930, A0A323V7K0)
  Co-precorrin-5B + S-adenosyl-L-methionine = Co-precorrin-6A + S-adenosyl-L-homocysteine [RHEA:26285]

Sub-pathway: adenosylcobalamin from cob(II)yrinate a,c-diamide
Step 2 of 7: corrinoid adenosyltransferase (EC 2.5.1.17). Genes: DMO24_05505 (A0A323VCC9)
  2 cob(II)yrinate a,c diamide + reduced [electron-transfer flavoprotein] + 2 ATP = 2 adenosylcob(III)yrinate a,c-diamide + 2 triphosphate + oxidized [electron-transfer flavoprotein] + 3 H(+) [RHEA:11528]
  2 cob(II)alamin + reduced [electron-transfer flavoprotein] + 2 ATP = 2 adenosylcob(III)alamin + 2 triphosphate + oxidized [electron-transfer flavoprotein] + 3 H(+) [RHEA:28671]
Step 5 of 7: adenosylcobinamide-phosphate guanylyltransferase (EC 2.7.7.62); adenosylcobinamide kinase (EC 2.7.1.156). Genes: DMO24_23220 (A0A323V369)
  adenosylcob(III)inamide phosphate + GTP + H(+) = adenosylcob(III)inamide-GDP + diphosphate [RHEA:22712]
  adenosylcob(III)inamide + ATP = adenosylcob(III)inamide phosphate + ADP + H(+) [RHEA:15769]
  adenosylcob(III)inamide + GTP = adenosylcob(III)inamide phosphate + GDP + H(+) [RHEA:15765]
Step 7 of 7: adenosylcobinamide-GDP ribazoletransferase (EC 2.7.8.26). Genes: DMO24_24430 (A0A323V2L7)
  alpha-ribazole 5'-phosphate + adenosylcob(III)inamide-GDP = adenosylcob(III)alamin 5'-phosphate + GMP + H(+) [RHEA:23560]
  alpha-ribazole + adenosylcob(III)inamide-GDP = adenosylcob(III)alamin + GMP + H(+) [RHEA:16049]

Not placed at a step:
Other members. Genes: DMO24_19360 (A0A323V4H0), cobQ (DMO24_17340, A0A323V5D0), cbiN (DMO24_21135, A0A323V5I5), DMO24_14910 (A0A323V6M5), DMO24_14920 (A0A323V6T7), DMO24_14935 (A0A323V700), DMO24_19365 (A0A323V8Q4), cobM (DMO24_14925, A0A323V8Z0), DMO24_10535 (A0A323V999)

Pathway: adenosylcobalamin biosynthesis (cofactor biosynthesis) in Modestobacter versicolor.
